Coenzyme F0 biosynthesis in Amycolatopsis xylanica

Class: Cofactor biosynthesis. Proteins placed by automatic annotation (unreviewed entries).

Member: 5-amino-6-(D-ribitylamino)uracil--L-tyrosine 4-hydroxyphenyl transferase (EC 2.5.1.147); 7,8-didemethyl-8-hydroxy-5-deazariboflavin synthase (EC 4.3.1.32). Genes: SAMN05421504_106378 (A0A1H3LVT0)
  5-amino-6-(D-ribitylamino)uracil + L-tyrosine + S-adenosyl-L-methionine = 5-amino-5-(4-hydroxybenzyl)-6-(D-ribitylimino)-5,6-dihydrouracil + 2-iminoacetate + 5'-deoxyadenosine + L-methionine + H(+) [RHEA:55200]
  5-amino-5-(4-hydroxybenzyl)-6-(D-ribitylimino)-5,6-dihydrouracil + S-adenosyl-L-methionine = 7,8-didemethyl-8-hydroxy-5-deazariboflavin + 5'-deoxyadenosine + L-methionine + NH4(+) + H(+) [RHEA:55204]
